Glutathione biosynthesis in Comamonas thiooxydans

Class: Sulfur metabolism. Proteins placed by automatic annotation (unreviewed entries).

Sub-pathway: glutathione from L-cysteine and L-glutamate
Step 1 of 2: glutamate--cysteine ligase (EC 6.3.2.2). Genes: gshA (P608_04990, A0A0E3BYY8)
  L-cysteine + L-glutamate + ATP = gamma-L-glutamyl-L-cysteine + ADP + phosphate + H(+) [RHEA:13285]
Step 2 of 2: glutathione synthase (EC 6.3.2.3). Genes: gshB (P608_19240, A0A0E3CE41)
  gamma-L-glutamyl-L-cysteine + glycine + ATP = glutathione + ADP + phosphate + H(+) [RHEA:13557]
